A KEGG organism pathway
Organism: Escherichia coli BL21(DE3) (Prokaryotes > Bacteria > Enterobacteria > Escherichia)
Derived from the reference map by orthology, which does not show that the pathway is active here.

Genes:
  folA (ECD_00052): dihydrofolate reductase [K00287; EC 1.5.1.3]
  metH (ECD_03891): homocysteine-N5-methyltetrahydrofolate transmethylase, B12-dependent [K00548; EC 2.1.1.13]
  thyA (ECD_02675): thymidylate synthetase [K00560; EC 2.1.1.45]
  glyA (ECD_02443): serine hydroxymethyltransferase [K00600; EC 2.1.2.1]
  fau (ECD_02743): 5-formyltetrahydrofolate cyclo-ligase family protein [K01934; EC 6.3.3.2]

This pathway is Folate transport and metabolism - Escherichia coli BL21(DE3).
KEGG pathway ebl04981
Class: Organismal Systems > Digestive system
